Organism: Lotus japonicus
Source: MapMan bin assignment (MapMan store resource 543)

Alpha-beta-Tubulin heterodimer (11):
lotjagi5g1v0319800, lotjagi1g1v0643600, lotjagi1g1v0659300, lotjagi2g1v0107000, lotjagi4g1v0026900, lotjagi1g1v0412500, lotjagi3g1v0217800, lotjagi6g1v0268300, lotjagi4g1v0376700, lotjagi5g1v0300100, lotjagi5g1v0005400

Microtubule Tubulin heterodimer formation (22):
lotjagi1g1v0042300 lotjagi1g1v0086200 lotjagi1g1v0278900 lotjagi1g1v0290100 lotjagi1g1v0351500 lotjagi1g1v0518700 lotjagi1g1v0545200 lotjagi1g1v0618900 lotjagi1g1v0661100 lotjagi2g1v0023000 lotjagi2g1v0056100 lotjagi2g1v0083700 lotjagi2g1v0461500 lotjagi3g1v0194900 lotjagi4g1v0289900 lotjagi4g1v0315200 lotjagi5g1v0250000 lotjagi5g1v0309500 lotjagi6g1v0159200 lotjagi6g1v0192800 lotjagi6g1v0201400 lotjagi6g1v0278300

Kinesin microtubule-based motor protein activities (62):
lotjagi1g1v0013100, lotjagi1g1v0021400, lotjagi1g1v0137100, lotjagi1g1v0157900, lotjagi1g1v0206100, lotjagi1g1v0278200, lotjagi1g1v0346800, lotjagi1g1v0357400, lotjagi1g1v0425200_lc, lotjagi1g1v0429900, lotjagi1g1v0463500, lotjagi1g1v0562900, lotjagi1g1v0564000, lotjagi1g1v0580700, lotjagi1g1v0671500, lotjagi1g1v0746700_lc, lotjagi1g1v0762200, lotjagi1g1v0773300, lotjagi2g1v0140300, lotjagi2g1v0203500, lotjagi2g1v0206900, lotjagi2g1v0215500, lotjagi2g1v0329200, lotjagi2g1v0351000, lotjagi2g1v0383300,
lotjagi2g1v0428200, lotjagi3g1v0017300, lotjagi3g1v0143200, lotjagi3g1v0151100, lotjagi3g1v0185300, lotjagi3g1v0234600, lotjagi3g1v0276800, lotjagi3g1v0365600, lotjagi3g1v0513300, lotjagi3g1v0514700, lotjagi4g1v0045100, lotjagi4g1v0070600, lotjagi4g1v0102200, lotjagi4g1v0125800, lotjagi4g1v0141300, lotjagi4g1v0160200, lotjagi4g1v0262100, lotjagi4g1v0312100, lotjagi4g1v0320100, lotjagi4g1v0368400, lotjagi4g1v0426300_lc, lotjagi4g1v0452700, lotjagi5g1v0029400, lotjagi5g1v0035600, lotjagi5g1v0070400,
lotjagi5g1v0098700, lotjagi5g1v0132700, lotjagi5g1v0189100, lotjagi5g1v0216300, lotjagi5g1v0220800, lotjagi5g1v0247800, lotjagi6g1v0103500, lotjagi6g1v0139300, lotjagi6g1v0149900, lotjagi6g1v0250300, lotjagi6g1v0344800, lotjagi6g1v0365200_lc

Microtubule dynamics (31):
lotjagi1g1v0141300_lc, lotjagi1g1v0159300, lotjagi1g1v0218100, lotjagi1g1v0383700, lotjagi1g1v0393900, lotjagi1g1v0575000_lc, lotjagi1g1v0617100, lotjagi1g1v0693800, lotjagi1g1v0739700, lotjagi1g1v0782700, lotjagi1g1v0799800, lotjagi2g1v0082300, lotjagi2g1v0267100, lotjagi2g1v0294000, lotjagi2g1v0320100, lotjagi3g1v0032000, lotjagi3g1v0128800, lotjagi3g1v0282600_lc, lotjagi3g1v0500800, lotjagi4g1v0066100, lotjagi4g1v0249000, lotjagi4g1v0264200, lotjagi4g1v0413200, lotjagi5g1v0059900, lotjagi5g1v0066400,
lotjagi5g1v0074900, lotjagi5g1v0107800, lotjagi5g1v0186800, lotjagi5g1v0211500, lotjagi6g1v0163800, lotjagi6g1v0324500

MapMan bin: Cytoskeleton organisation > microtubular network
Identifier: 20.1
Parent bin: Cytoskeleton organisation
Child terms with annotated genes: Cytoskeleton organisation > microtubular network > alpha-beta-Tubulin heterodimer (11); Cytoskeleton organisation > microtubular network > microtubule Tubulin heterodimer formation (22); Cytoskeleton organisation > microtubular network > Kinesin microtubule-based motor protein activities (62); Cytoskeleton organisation > microtubular network > microtubule dynamics (31)
